Organism: Marchantia polymorpha
Source: MapMan bin assignment (PLAZA 5.0)

Component OST1 (1):
Mapoly0008s0275

Component OST2 (1):
Mapoly0046s0003

Component OST3/6 (1):
Mapoly0061s0113

Component OST4 (1):
Mapoly0086s0029

Component DGL1 (1):
Mapoly0103s0006

Component HAP6 (1):
Mapoly0028s0115

Component STT3 (2):
Mapoly0108s0026, Mapoly0130s0037

MapMan bin: Protein modification > glycosylation > N-linked glycosylation > oligosaccharyl transferase (OST) complex
Identifier: 18.1.1.5
Parent bin: Protein modification > glycosylation > N-linked glycosylation
Child terms with annotated genes: Protein modification > glycosylation > N-linked glycosylation > oligosaccharyl transferase (OST) complex > component OST1 (1); Protein modification > glycosylation > N-linked glycosylation > oligosaccharyl transferase (OST) complex > component OST2 (1); Protein modification > glycosylation > N-linked glycosylation > oligosaccharyl transferase (OST) complex > component OST3/6 (1); Protein modification > glycosylation > N-linked glycosylation > oligosaccharyl transferase (OST) complex > component OST4 (1); Protein modification > glycosylation > N-linked glycosylation > oligosaccharyl transferase (OST) complex > component DGL1 (1); Protein modification > glycosylation > N-linked glycosylation > oligosaccharyl transferase (OST) complex > component HAP6 (1); Protein modification > glycosylation > N-linked glycosylation > oligosaccharyl transferase (OST) complex > component STT3 (2)
